Asparagine biosynthesis in Ktedonobacterales bacterium

Genome GCA_030167145.1 (Chloroflexota); 1 of 2 orthologous groups present.

- AsnB, Asparagine synthetase B (glutamine-hydrolyzing) (COG0367; EC 6.3.5.4): OJF49_002870 (WIG60122.1, 643 aa)
Not found in this genome: AsnA (COG2502)
